Organism: Oceaniovalibus guishaninsula JLT2003. Proteins placed by automatic annotation (unreviewed entries).

Member: anhydro-N-acetylmuramic acid kinase (EC 2.7.1.170). Genes: anmK (OCGS_2406, K2HLD3)
  1,6-anhydro-N-acetyl-beta-muramate + ATP + H2O = N-acetyl-D-muramate 6-phosphate + ADP + H(+) [RHEA:24952]

Pathway: peptidoglycan recycling (cell wall biogenesis) in Oceaniovalibus guishaninsula JLT2003.
